PpGpp biosynthesis in Streptomyces variegatus

Class: Purine metabolism. Proteins placed by automatic annotation (unreviewed entries).

Sub-pathway: ppGpp from GTP
Step 1 of 2: GTP diphosphokinase (EC 2.7.6.5). Genes: UK15_21230 (A0A0M2GQQ4)
  GTP + ATP = guanosine 3'-diphosphate 5'-triphosphate + AMP [RHEA:22088]
